EMBL GEMs Halomonas salina B6: Nitrogen metabolism
Organism: Halomonas salina B6
12 reactions and 10 genes.
The model file names no subsystems; reactions are grouped by the subsystem or pathway that their identifiers have in BiGG, VMH, KEGG or MetaCyc, so a group may be only a fragment of its pathway.

1. Agmatine deaminase, EC 3.5.3.12
   Agmatine + H2O => H+ + Ammonium + N-Carbamoylputrescine  (cytosol)
   Genes: WP_040187529.1

2. N-carbamoylputrescine amidohydrolase
   2 H+ + 2 H2O + N-Carbamoylputrescine => Bicarbonate + Ammonium + Putrescine  (cytosol)
   Genes: WP_040187531.1

3. Cyanate aminohydrolase, EC 4.2.1.104
   Cyanate + 3 H+ + Bicarbonate => 2 CO2 + Ammonium  (cytosol)

4. Allantoinase, EC 3.5.2.5
   Allantoin + H2O => Allantoate + H+  (cytosol)
   Genes: WP_040184499.1

5. Carbamate kinase, EC 2.7.2.2
   ATP + CO2 + Ammonium <=> ADP + Carbamoyl phosphate + 2 H+  (cytosol)
   Genes: WP_040184373.1

6. GLYCL 2, EC 2.1.2.10
   CO2 + 5,10-Methylenetetrahydrofolate + Nicotinamide adenine dinucleotide - reduced + Ammonium => Glycine + Nicotinamide adenine dinucleotide + 5,6,7,8-Tetrahydrofolate  (cytosol)
   Genes: WP_040184278.1 or WP_040186622.1

7. Nitric oxide dioxygenase, EC 1.14.12.17
   Nicotinamide adenine dinucleotide - reduced + 2 Nitric oxide + 2 O2 => H+ + Nicotinamide adenine dinucleotide + 2 Nitrate  (cytosol)
   Genes: WP_040183474.1

8. Ferredoxin-nitrate reductase, EC 1.7.7.2
   2 H+ + Nitrate + 2 Reduced ferredoxin => H2O + Nitrite + 2 Oxidized ferredoxin  (cytosol)
   Genes: WP_040186119.1

9. Nitric oxide dioxygenase, EC 1.14.12.17
   Nicotinamide adenine dinucleotide phosphate - reduced + 2 Nitric oxide + 2 O2 => H+ + Nicotinamide adenine dinucleotide phosphate + 2 Nitrate  (cytosol)
   Genes: WP_040183474.1

10. Nitric Oxide reductase (cytochrome b) periplasmic
   Menaquinol 8 [cytosol] + 2 Nitric oxide [periplasm] => Menaquinone 8 [cytosol] + H2O [periplasm] + Nitrous oxide [periplasm]
   Genes: WP_040183458.1

11. Phenethylamine oxidase, EC 1.4.3.6
   H2O + O2 + Phenethylamine => Hydrogen peroxide + Ammonium + Phenylacetaldehyde  (periplasm)

12. Ureidoglycolate hydrolase, EC 3.5.3.19
   2 H+ + H2O + (-)-Ureidoglycolate => CO2 + Glyoxylate + 2 Ammonium  (cytosol)
   Genes: WP_040184501.1

Genes: WP_040187529.1, WP_040184499.1, WP_040184373.1, WP_040187531.1, WP_040184278.1, WP_040186622.1, WP_040186119.1, WP_040183474.1, WP_040183458.1, WP_040184501.1